Organism: Scedosporium apiospermum. Proteins placed by automatic annotation (unreviewed entries).

Member: diacylglycerol O-acyltransferase (EC 2.3.1.20). Genes: SAPIO_CDS3464 (A0A084GAU6)
  an acyl-CoA + a 1,2-diacyl-sn-glycerol = a triacyl-sn-glycerol + CoA [RHEA:10868]

Pathway: triacylglycerol biosynthesis (glycerolipid metabolism) in Scedosporium apiospermum.
